AGORA2 Bacteroides uniformis ERR1022412: Thiamine metabolism
Organism: Bacteroides uniformis ERR1022412
7 reactions and 8 genes.

1. 4-amino-5-hydroxymethyl-2-methylpyrimidine synthetase
   5-amino-1-(5-phospho-D-ribosyl)imidazole + H2O → 4-Amino-5-hydroxymethyl-2-methylpyrimidine + glycolaldehyde + 0.5 O2 + phosphate  (cytosol)
   Genes: ERR1022412.contigs.RAST.CDS.3934

2. hydroxymethylpyrimidine kinase (ATP), EC 2.7.1.49
   4-Amino-5-hydroxymethyl-2-methylpyrimidine + ATP → 4-Amino-2-methyl-5-phosphomethylpyrimidine + ADP + H+  (cytosol)
   Genes: ERR1022412.contigs.RAST.CDS.3938

3. phosphomethylpyrimidine kinase, EC 2.7.4.7
   4-Amino-2-methyl-5-phosphomethylpyrimidine + ATP → 2-Methyl-4-amino-5-hydroxymethylpyrimidine diphosphate + ADP  (cytosol)
   Genes: ERR1022412.contigs.RAST.CDS.3938

4. thiamine-phosphate diphosphorylase, EC 2.5.1.3
   2-Methyl-4-amino-5-hydroxymethylpyrimidine diphosphate + 4-Methyl-5-(2-phosphoethyl)-thiazole + H+ → Diphosphate + Thiamin monophosphate  (cytosol)
   Genes: ERR1022412.contigs.RAST.CDS.3932

5. thiamine-phosphate kinase, EC 2.7.4.16
   ATP + Thiamin monophosphate → ADP + Thiamine diphosphate  (cytosol)
   Genes: ERR1022412.contigs.RAST.CDS.817

6. thiazole phosphate synthesis
   ATP + L-cysteine + 1-deoxy-D-xylulose 5-phosphate + L-tyrosine → 4-Hydroxy-benzyl alcohol + 4-Methyl-5-(2-phosphoethyl)-thiazole + L-alanine + AMP + CO2 + H2O + H+ + Diphosphate  (cytosol)
   Genes: unknown gene and ERR1022412.contigs.RAST.CDS.3936 and ERR1022412.contigs.RAST.CDS.3933 and unknown genes and ERR1022412.contigs.RAST.CDS.3931

7. Thiamin Pyrophosphokinase (Ec 2.7.6.2)
   ATP + Thiamin → AMP + H+ + Thiamine diphosphate  (cytosol)
   Genes: ERR1022412.contigs.RAST.CDS.3679

Genes: ERR1022412.contigs.RAST.CDS.3934, ERR1022412.contigs.RAST.CDS.3938, ERR1022412.contigs.RAST.CDS.3936, ERR1022412.contigs.RAST.CDS.3933, ERR1022412.contigs.RAST.CDS.3931, ERR1022412.contigs.RAST.CDS.3679, ERR1022412.contigs.RAST.CDS.817, ERR1022412.contigs.RAST.CDS.3932